A KEGG organism pathway
Organism: Sorangium cellulosum So0157-2 (Prokaryotes > Bacteria > Myxococcota > Sorangium)
The steps and any description are KEGG's general ones. This genome's genes are matched to them by orthology.

Interactions and regulation (reference wiring, genes placed by orthology)
  SCE1572_11710 [penP] inhibits beta-Lactam antibiotics.
  beta-Lactam antibiotics inhibits SCE1572_02610 [mrcA]/SCE1572_00180 [mrcA]/SCE1572_15505 [mrcA], SCE1572_14550 [mrdA], SCE1572_10490 [ftsI] and the complex of SCE1572_24865 [acrB] + SCE1572_24860 [acrA]/SCE1572_48120 [acrA].
  beta-Lactam antibiotics indirectly activates SCE1572_12520 [ampG] and dppD group (dppD, SCE1572_20900 [oppA], SCE1572_20935 [oppA], SCE1572_21010 [oppB], SCE1572_21015 [oppC], SCE1572_21025 [oppF]).
  dppD group indirectly activates SCE1572_25950 [nagZ].
  SCE1572_12520 [ampG] indirectly activates SCE1572_25950 [nagZ].

Genes
  SCE1572_12520: permease [K08218]
  SCE1572_25950: hypothetical protein [K01207; EC 3.2.1.52]
  SCE1572_20900: peptide ABC transporter substrate-binding protein [K15580]
  SCE1572_20935: peptide ABC transporter substrate-binding protein [K15580]
  SCE1572_21010: ABC transporter [K15581]
  SCE1572_21015: hypothetical protein [K15582]
  dppD (SCE1572_21020): peptide ABC transporter ATP-binding protein [K15583]
  SCE1572_21025: peptide ABC transporter substrate-binding protein [K10823]
  SCE1572_11710: hypothetical protein [K17836; EC 3.5.2.6]
  SCE1572_41115: hypothetical protein [K18148]
  SCE1572_24860: hypothetical protein [K03585]
  SCE1572_48120: hypothetical protein [K03585]
  SCE1572_24865: hypothetical protein [K18138]
  SCE1572_02610: penicillin-binding protein [K05366; EC 2.4.99.28, 3.4.16.4]
  SCE1572_00180: penicillin-binding protein [K05366; EC 2.4.99.28, 3.4.16.4]
  SCE1572_15505: hypothetical protein [K05366; EC 2.4.99.28, 3.4.16.4]
  SCE1572_14550: hypothetical protein [K05515; EC 3.4.16.4]
  SCE1572_10490: hypothetical protein [K03587; EC 3.4.16.4]

The pathway described above: beta-Lactam resistance - Sorangium cellulosum So0157-2
KEGG pathway scu01501
Class: Human Diseases > Drug resistance: antimicrobial
